L-isoleucine biosynthesis II in Chlorella ohadii
Subsystem of Chlorella Ohadii GEM (fayazsoleymani/c_ohadii_GEM), a genome-scale metabolic model of Chlorella ohadii. It holds 5 reactions and 9 genes.

- (R)-2,3-dihydroxy-3-methylpentanoate -> H2O + (S)-3-methyl-2-oxopentanoate in the chloroplast. 2,3-dihydroxy-3-methylvalerate hydro-lyase;dihydroxy-acid dehydratase;(R)-2,3-dihydroxy-3-methylpentanoate dehydratase (EC 4.2.1.9), encoded by KAI7844047.1.
- H+ + pyruvate + 2-oxobutanoate -> (S)-2-aceto-2-hydroxybutanoate + CO2 in the chloroplast. pyruvate:2-oxobutanoate acetaldehydetransferase (decarboxylating);acetohydroxybutanoate synthase;(S)-2-aceto-2-hydroxybutanoate synthase (EC 2.2.1.6), encoded by KAI7837666.1 and KAI7837667.1 and KAI7844557.1.
- (2R,3S)-3-methylmalate + NAD+ -> CO2 + NADH + 2-oxobutanoate in the mitochondrion. 3-methylmalate dehydrogenase;beta-methyl-D-malate dehydrogenase, encoded by KAI7839151.1.
- citraconate + H2O -> (2R,3S)-3-methylmalate in the cytoplasm. beta-methyl-D-malate hydro-lyase (2-methylmaleate-forming), encoded by KAI7836944.1 and KAI7845517.1.
- (S)-3-methyl-2-oxopentanoate + L-glutamate -> 2-oxoglutarate + L-isoleucine in the cytoplasm. L-isoleucine:2-oxoglutarate aminotransferase;branched-chain-amino-acid aminotransferase;isoleucine transaminase (EC 2.6.1.42), encoded by KAI7837354.1 or KAI7843526.1.